Organism: Mus musculus (translated from human by orthology)

Regulation collected from pathway and interaction resources:
1. Tsc2 activates (majority of sources) or inhibits [this gene product] [BioGRID, Cui2007, HINT, HPRD, InnateDB, IntAct, Lit-BM-17, SIGNOR, SPIKE, SignaLink3, Wang; PMID 10807585, 10915759, 11175345, 11741832, 15340059, 15963462, 16424383, 16464865, 21134130, 11741833, 12176984, 14551205, 14651849, 15851026, 15851513, 17077083, 17693255, 18411301, 20412061, 25263562, 33436626, 9580671, 9809973, 10585443, 11290735, 12511557, 12869586, 15342917, 17658474, 12167664, 16339216, 16636147, 20166753, 20226003, 21071413, 23331499]
2. Akt1 (RAC-alpha serine/threonine-protein kinase) inhibits (majority of sources) or activates [this gene product] [ACSN, Cui2007, HPRD, PhosphoPoint, SPIKE, Wang; PMID 10722653, 10949026, 11715018, 11756412, 11923280, 12150915, 12172553, 15169778, 15808505, 16697215, 17052453, 17680028, 18372248, 18570873, 18636226, 20138985, 20214616, 20398329, 20832730, 9812896, 12167664, 16288292]
3. Ikbkb inhibits [this gene product] [ACSN, HPRD, InnateDB, IntAct, PhosphoSite, REACH, SIGNOR, SPIKE, Sparser, iPTMnet, phosphoELM; PMID 17693255, 18716620, 20300203, 19188143, 20146692, 21559457, 22003905, 22017429, 22264792, 22408430, 22435559, 22980037, 23144589, 23203037, 29990625, 33193709, 18075516]
4. Cdk1 (Cyclin-dependent kinase 1) inhibits (majority of sources) or activates [this gene product] [ACSN, HPRD, HPRD-phos, InnateDB, PhosphoPoint, PhosphoSite, RLIMS-P, SIGNOR, Sparser, Wang, iPTMnet, phosphoELM; PMID 14551205, 18414028, 11444800, 20006582, 29559472, 35096832]
5. Tbc1d7 (TBC1 domain family member 7) activates [this gene product] [HINT, HPRD, InnateDB, IntAct, Wang; PMID 17658474, 26893383, 33436626, 33961781]
6. Plk1 (Serine/threonine-protein kinase PLK1) acts on [this gene product] [HPRD, InnateDB, PhosphoSite, REACH, RLIMS-P, Sparser; PMID 16339216, 29559472, 35096832]
7. Prkaa2 (5'-AMP-activated protein kinase catalytic subunit alpha-2) activates [this gene product] [ACSN, SIGNOR; PMID 14651849, 18692468, 19339977]
8. Akt3 (RAC-gamma serine/threonine-protein kinase) inhibits [this gene product] [ACSN, Cui2007, KEGG, Wang; PMID 12150915, 12172553]
9. Gsk3b (Glycogen synthase kinase-3 beta) activates [this gene product] [ACSN, InnateDB, Wang; PMID 16959574, 15972957]
10. Mapk1 (Mitogen-activated protein kinase 1) inhibits [this gene product] [ACSN, SIGNOR, Wang; PMID 15851026, 17671177]
11. Mapk14 (Mitogen-activated protein kinase 14) acts on [this gene product] [HINT, Lit-BM-17, NetworKIN; PMID 20368287, 17570479]
12. Atm (Serine-protein kinase ATM) acts on [this gene product] [SPIKE; PMID 17525332]
13. Mapk3 (Mitogen-activated protein kinase 3) inhibits [this gene product] [ACSN, Wang; PMID 15851026]
14. Mapkapk2 (MAP kinase-activated protein kinase 2) inhibits [this gene product] [SPIKE; PMID 18075516]
15. Rb1cc1 (RB1-inducible coiled-coil protein 1) inhibits [this gene product] [ARN, InnateDB; PMID 16043512]
16. Rps6ka1 inhibits [this gene product] [ACSN, Wang; PMID 15342917]
17. Rps6ka6 inhibits [this gene product] [ACSN, KEGG; PMID 15342917]
18. Signalling regulators without a cited paper, each activates [this gene product]: Pask, Stk39 [KEGG]; Ptk2b [Cui2007, Wang]
19. Ar (Androgen receptor) represses transcription of [this gene product] [HTRIdb, TRRUST, DoRothEA confidence D; PMID 21036700, 20610535]
20. Foxo3 (Forkhead box protein O3) induces transcription of [this gene product] [SIGNOR; PMID 20371605]
21. Phosphorylation at Thr417 by Cdk1 [HPRD, KEA, PhosphoSite, RLIMS-P, SIGNOR, Sparser, phosphoELM; PMID 14551205, 29559472, 35096832]; Ccnb1 [SIGNOR; PMID 14551205]
22. Phosphorylation at Ser468 by Plk1 [PhosphoSite, REACH, RLIMS-P, Sparser; PMID 29559472, 35096832]
23. Phosphorylation at Ser484 by Ikbkb [PhosphoSite, REACH, SIGNOR, Sparser; PMID 17693255, 19188143, 20146692, 22003905, 22017429, 22264792, 22408430, 22435559, 22980037, 23144589, 23203037, 29990625, 33193709]; Ikbkb [SIGNOR; PMID 17693255, 19188143]
24. Phosphorylation at Ser508 by Ikbkb [HPRD, PhosphoSite, REACH, SIGNOR, Sparser, phosphoELM; PMID 17693255, 19188143, 20146692, 21559457, 22003905, 22017429, 22264792, 22408430, 22435559, 22980037, 23144589, 23203037, 29990625, 33193709]; Ikbkb [SIGNOR; PMID 17693255, 19188143]
25. Phosphorylation at Ser580 by Plk1 [PhosphoSite]
26. Phosphorylation at Ser581 by Cdk1 [HPRD, KEA, PhosphoSite, SIGNOR, Sparser, phosphoELM; PMID 14551205, 29559472, 35096832]; Ccnb1 [SIGNOR; PMID 14551205]
27. Phosphorylation at Thr1044 by Cdk1 [HPRD, KEA, PhosphoSite, SIGNOR, Sparser, phosphoELM; PMID 14551205, 29559472, 35096832]; Ccnb1 [SIGNOR; PMID 14551205]
28. Binding partners, no direction known: Acta2 [InnateDB, SPIKE; PMID 17355907]; Becn1 [HINT, SPIKE; PMID 20562859]; Bex3 [InnateDB, Lit-BM-17, SPIKE; PMID 17355907]; Ccnb1 [HPRD, InnateDB; PMID 11444800]; Cd63 [InnateDB, SPIKE; PMID 17355907]; Eif3f [InnateDB, SPIKE; PMID 17355907]; Ezr [HPRD, InnateDB; PMID 10806479]; Fth1 [HINT, InnateDB, IntAct, SPIKE; PMID 17355907, 21653829]; Msn [HINT, HPRD; PMID 10806479, 12226091]; Nefl [HINT, HPRD, InnateDB, Lit-BM-17, SPIKE; PMID 12226091, 16713569]; Rasa1 [InnateDB, SPIKE; PMID 17355907]; Rassf7 [InnateDB, SPIKE; PMID 17355907]; Sdccag8 [InnateDB, SPIKE; PMID 17355907]; Sfpq [InnateDB, SPIKE; PMID 17355907]; [this gene product] [BioGRID, HINT, Lit-BM-17; PMID 10585443, 17355907, 26893383, 33436626]; Ywhab [DOMINO, HINT, HPRD, IntAct, SPIKE; PMID 15324660, 33961781, 35271311, 12176984]; Ywhag [DOMINO, HINT, HPRD, IntAct, SPIKE; PMID 15324660, 17353931, 33961781, 35271311, 17145710]; Ywhah [HINT, HPRD; PMID 33961781, 35271311, 12176984]; Ywhaq [HPRD, SPIKE; PMID 12176984, 16713569]; Ywhaz [HINT, HPRD, InnateDB, SPIKE; PMID 12176984, 35271311, 16713569]

Target: Tsc1
Identifier: Q9EP53
Protein name: Hamartin